Organism: Lacipirellula limnantheis. Proteins placed by automatic annotation (unreviewed entries).

Sub-pathway: L-glutamate 5-semialdehyde from L-glutamate
Step 1 of 2: glutamate 5-kinase (EC 2.7.2.11). Genes: proB (I41_45210, A0A517U3W2)
  L-glutamate + ATP = L-glutamyl 5-phosphate + ADP [RHEA:14877]
Step 2 of 2: glutamate-5-semialdehyde dehydrogenase (EC 1.2.1.41). Genes: proA (I41_13120, A0A517TUU6)
  L-glutamate 5-semialdehyde + phosphate + NADP(+) = L-glutamyl 5-phosphate + NADPH + H(+) [RHEA:19541]

Sub-pathway: L-proline from L-glutamate 5-semialdehyde
Step 1 of 1: pyrroline-5-carboxylate reductase (EC 1.5.1.2). Genes: proC (I41_42640, A0A517U355)
  L-proline + NADP(+) = (S)-1-pyrroline-5-carboxylate + NADPH + 2 H(+) [RHEA:14109]
  L-proline + NAD(+) = (S)-1-pyrroline-5-carboxylate + NADH + 2 H(+) [RHEA:14105]

Pathway: L-proline biosynthesis (amino-acid biosynthesis) in Lacipirellula limnantheis.
